L-histidine biosynthesis in Winogradskyella pacifica

Class: Amino-acid biosynthesis. Proteins placed by automatic annotation (unreviewed entries).

Sub-pathway: L-histidine from 5-phospho-alpha-D-ribose 1-diphosphate
Step 1 of 9: ATP phosphoribosyltransferase (EC 2.4.2.17). Genes: hisG (DFQ09_102410, A0A3D9N2D3)
  1-(5-phospho-beta-D-ribosyl)-ATP + diphosphate = 5-phospho-alpha-D-ribose 1-diphosphate + ATP [RHEA:18473]
Step 3 of 9: phosphoribosyl-AMP cyclohydrolase (EC 3.5.4.19); phosphoribosyl-ATP diphosphatase (EC 3.6.1.31). Genes: hisI (DFQ09_102417, A0A3D9N224)
  1-(5-phospho-beta-D-ribosyl)-5'-AMP + H2O = 1-(5-phospho-beta-D-ribosyl)-5-[(5-phospho-beta-D-ribosylamino)methylideneamino]imidazole-4-carboxamide [RHEA:20049]
  1-(5-phospho-beta-D-ribosyl)-ATP + H2O = 1-(5-phospho-beta-D-ribosyl)-5'-AMP + diphosphate + H(+) [RHEA:22828]
Step 4 of 9: 1-(5-phosphoribosyl)-5-[(5-phosphoribosylamino)methylideneamino]imidazole-4-carboxamide isomerase (EC 5.3.1.16). Genes: hisA (DFQ09_102415, A0A3D9N4C5)
  1-(5-phospho-beta-D-ribosyl)-5-[(5-phospho-beta-D-ribosylamino)methylideneamino]imidazole-4-carboxamide = 5-[(5-phospho-1-deoxy-D-ribulos-1-ylimino)methylamino]-1-(5-phospho-beta-D-ribosyl)imidazole-4-carboxamide [RHEA:15469]
Step 5 of 9: imidazole glycerol-phosphate synthase (EC 4.3.2.10). Genes: hisF (DFQ09_102416, A0A3D9MZP3)
  5-[(5-phospho-1-deoxy-D-ribulos-1-ylimino)methylamino]-1-(5-phospho-beta-D-ribosyl)imidazole-4-carboxamide + L-glutamine = D-erythro-1-(imidazol-4-yl)glycerol 3-phosphate + 5-amino-1-(5-phospho-beta-D-ribosyl)imidazole-4-carboxamide + L-glutamate + H(+) [RHEA:24793]
Step 5 of 9: imidazole glycerol-phosphate synthase (EC 4.3.2.10); glutaminase (EC 3.5.1.2). Genes: hisH (DFQ09_102414, A0A3D9N6I2)
  5-[(5-phospho-1-deoxy-D-ribulos-1-ylimino)methylamino]-1-(5-phospho-beta-D-ribosyl)imidazole-4-carboxamide + L-glutamine = D-erythro-1-(imidazol-4-yl)glycerol 3-phosphate + 5-amino-1-(5-phospho-beta-D-ribosyl)imidazole-4-carboxamide + L-glutamate + H(+) [RHEA:24793]
  L-glutamine + H2O = L-glutamate + NH4(+) [RHEA:15889]
Step 6 of 9: imidazoleglycerol-phosphate dehydratase (EC 4.2.1.19); histidinol-phosphatase (EC 3.1.3.15). Genes: hisB (DFQ09_102413, A0A3D9N026)
  D-erythro-1-(imidazol-4-yl)glycerol 3-phosphate = 3-(imidazol-4-yl)-2-oxopropyl phosphate + H2O [RHEA:11040]
  L-histidinol phosphate + H2O = L-histidinol + phosphate [RHEA:14465]
Step 7 of 9: histidinol-phosphate transaminase (EC 2.6.1.9). Genes: hisC (DFQ09_102412, A0A3D9MZU0)
  L-histidinol phosphate + 2-oxoglutarate = 3-(imidazol-4-yl)-2-oxopropyl phosphate + L-glutamate [RHEA:23744]
Step 9 of 9: histidinol dehydrogenase (EC 1.1.1.23). Genes: hisD (DFQ09_102411, A0A3D9N410)
  L-histidinol + 2 NAD(+) + H2O = L-histidine + 2 NADH + 3 H(+) [RHEA:20641]
